Carbapenem biosynthesis - Desulfococcus multivorans
KEGG pathway dml00332
Organism: Desulfococcus multivorans (Prokaryotes > Bacteria > Thermodesulfobacteriota > Desulfococcus)
Genes are placed on KEGG's reference pathway by orthology. The organism may not use every step.
Class: Metabolism > Biosynthesis of other secondary metabolites

Reactions
L-Glutamate => L-Glutamyl 5-phosphate. ATP + L-Glutamate <=> ADP + L-Glutamyl 5-phosphate (R00239, EC 2.7.2.11). Catalysed by glutamate 5-kinase: proB (Dmul_14280).
L-Glutamyl 5-phosphate => L-Glutamate 5-semialdehyde. L-Glutamate 5-semialdehyde + Orthophosphate + NADP+ <=> L-Glutamyl 5-phosphate + NADPH + H+ (R03313, EC 1.2.1.41). Catalysed by glutamate-5-semialdehyde dehydrogenase: proA (Dmul_14270).
